One subsystem of Gut microbiome atlas model msp_0201, a genome-scale metabolic model of Akkermansia sp. KLE1605 (metagenomic species pangenome msp_0201): 161 reactions.
The model file names no subsystems; reactions are grouped by the subsystem or pathway that their identifiers have in BiGG, VMH, KEGG or MetaCyc, so a group may be only a fragment of its pathway.

1. cytochrome-c peroxidase, EC 1.11.1.5
   2 Cytochrome c2+ [cytosol] + 2 H+ [extracellular] + H2O2 [extracellular] => 2 Cytochrome c3+ [cytosol] + 2 H2O [extracellular]

2. t_Cl
   Cl- [boundary] <=> Cl- [cytosol]

3. t_Sulfate
   Sulfate [boundary] <=> Sulfate [cytosol]

4. t_Cu2+
   Cu2+ [boundary] <=> Cu2+ [cytosol]

5. t_Mg
   Mg [boundary] <=> Mg [cytosol]

6. t_Ca2+
   Ca2+ [boundary] <=> Ca2+ [cytosol]

7. t_NH3
   NH3 [boundary] <=> NH3 [cytosol]

8. t_H2O
   H2O [boundary] <=> H2O [cytosol]

9. t_Biomass
   Biomass [boundary] <=> Biomass [cytosol]

10. t_D-Lactate
   D-Lactate [boundary] <=> D-Lactate [cytosol]

11. t_Formate
   Formate [boundary] <=> Formate [cytosol]

12. t_H2
   H2 [boundary] <=> H2 [cytosol]

13. t_Nitrite
   Nitrite [boundary] <=> Nitrite [cytosol]

14. t_Phosphate
   Phosphate [boundary] <=> Phosphate [cytosol]

15. t_O2
   O2 [boundary] <=> O2 [cytosol]

16. t_D-Glucose
   D-Glucose [boundary] <=> D-Glucose [cytosol]

17. t_CO2
   CO2 [boundary] <=> CO2 [cytosol]

18. t_Acetate
   Acetate [boundary] <=> Acetate [cytosol]

19. t_Succinate
   Succinate [boundary] <=> Succinate [cytosol]

20. t_H2S
   H2S [boundary] <=> H2S [cytosol]

21. t_Fe2
   Fe2+ [boundary] <=> Fe2+ [cytosol]

22. t_fe3
   fe3 [boundary] <=> fe3 [cytosol]

23. t_Acetaldehyde
   Acetaldehyde [boundary] <=> Acetaldehyde [cytosol]

24. t_Adenosine
   Adenosine [boundary] <=> Adenosine [cytosol]

25. t_AMP
   AMP [boundary] <=> AMP [cytosol]

26. t_Amylotriose
   Amylotriose [boundary] <=> Amylotriose [cytosol]

27. t_BIOT
   BIOT [boundary] <=> BIOT [cytosol]

28. t_Choline
   Choline [boundary] <=> Choline [cytosol]

29. t_Cytidine
   Cytidine [boundary] <=> Cytidine [cytosol]

30. t_Cytosine
   Cytosine [boundary] <=> Cytosine [cytosol]

31. t_DAlanine
   D-Alanine [boundary] <=> D-Alanine [cytosol]

32. t_Deoxyadenosine
   Deoxyadenosine [boundary] <=> Deoxyadenosine [cytosol]

33. t_Deoxycytidine
   Deoxycytidine [boundary] <=> Deoxycytidine [cytosol]

34. t_Deoxyguanosine
   Deoxyguanosine [boundary] <=> Deoxyguanosine [cytosol]

35. t_Deoxyinosine
   Deoxyinosine [boundary] <=> Deoxyinosine [cytosol]

36. t_Deoxyuridine
   Deoxyuridine [boundary] <=> Deoxyuridine [cytosol]

37. t_DRibose
   D-Ribose [boundary] <=> D-Ribose [cytosol]

38. t_DSerine
   D-Serine [boundary] <=> D-Serine [cytosol]

39. t_Glycerol
   Glycerol [boundary] <=> Glycerol [cytosol]

40. t_GSH
   GSH [boundary] <=> GSH [cytosol]

41. t_Guanine
   Guanine [boundary] <=> Guanine [cytosol]

42. t_H2S2O3
   H2S2O3 [boundary] <=> H2S2O3 [cytosol]

43. t_Heme
   Heme [boundary] <=> Heme [cytosol]

44. t_Homocysteine
   Homocysteine [boundary] <=> Homocysteine [cytosol]

45. t_HYXN
   HYXN [boundary] <=> HYXN [cytosol]

46. t_Inosine
   Inosine [boundary] <=> Inosine [cytosol]

47. t_LACT
   LACT [boundary] <=> LACT [cytosol]

48. t_LAlanine
   L-Alanine [boundary] <=> L-Alanine [cytosol]

49. t_LArabinose
   L-Arabinose [boundary] <=> L-Arabinose [cytosol]

50. t_LArginine
   L-Arginine [boundary] <=> L-Arginine [cytosol]

51. t_LAsparagine
   L-Asparagine [boundary] <=> L-Asparagine [cytosol]

52. t_LAspartate
   L-Aspartate [boundary] <=> L-Aspartate [cytosol]

53. t_LCysteine
   L-Cysteine [boundary] <=> L-Cysteine [cytosol]

54. t_LGlutamate
   L-Glutamate [boundary] <=> L-Glutamate [cytosol]

55. t_LGlutamine
   L-Glutamine [boundary] <=> L-Glutamine [cytosol]

56. t_LHistidine
   L-Histidine [boundary] <=> L-Histidine [cytosol]

57. t_LInositol
   L-Inositol [boundary] <=> L-Inositol [cytosol]

58. t_LIsoleucine
   L-Isoleucine [boundary] <=> L-Isoleucine [cytosol]

59. t_LLeucine
   L-Leucine [boundary] <=> L-Leucine [cytosol]

60. t_LLysine
   L-Lysine [boundary] <=> L-Lysine [cytosol]

61. t_LMethionine
   L-Methionine [boundary] <=> L-Methionine [cytosol]

62. t_LPhenylalanine
   L-Phenylalanine [boundary] <=> L-Phenylalanine [cytosol]

63. t_LThreonine
   L-Threonine [boundary] <=> L-Threonine [cytosol]

64. t_LTryptophan
   L-Tryptophan [boundary] <=> L-Tryptophan [cytosol]

65. t_LTyrosine
   L-Tyrosine [boundary] <=> L-Tyrosine [cytosol]

66. t_LValine
   L-Valine [boundary] <=> L-Valine [cytosol]

67. t_Maltose
   Maltose [boundary] <=> Maltose [cytosol]

68. t_Niacin
   Niacin [boundary] <=> Niacin [cytosol]

69. t_Ornithine
   Ornithine [boundary] <=> Ornithine [cytosol]

70. t_PPi
   PPi [boundary] <=> PPi [cytosol]

71. t_Pyridoxol
   Pyridoxol [boundary] <=> Pyridoxol [cytosol]

72. t_XAN
   XAN [boundary] <=> XAN [cytosol]

73. t_5Deoxyadenosine
   5'-Deoxyadenosine [boundary] <=> 5'-Deoxyadenosine [cytosol]

74. t_BET
   BET [boundary] <=> BET [cytosol]

75. t_Calomide
   Calomide [boundary] <=> Calomide [cytosol]

76. t_Carnosine
   Carnosine [boundary] <=> Carnosine [cytosol]

77. t_Cbl
   Cbl [boundary] <=> Cbl [cytosol]

78. t_Citrate
   Citrate [boundary] <=> Citrate [cytosol]

79. t_CysGly
   Cys-Gly [boundary] <=> Cys-Gly [cytosol]

80. t_Dulcose
   Dulcose [boundary] <=> Dulcose [cytosol]

81. t_Glycine
   Glycine [boundary] <=> Glycine [cytosol]

82. t_Glycolaldehyde
   Glycolaldehyde [boundary] <=> Glycolaldehyde [cytosol]

83. t_LProline
   L-Proline [boundary] <=> L-Proline [cytosol]

84. t_Maltohexaose
   Maltohexaose [boundary] <=> Maltohexaose [cytosol]

85. t_Methanol
   Methanol [boundary] <=> Methanol [cytosol]

86. t_NAcetylDglucosamine
   N-Acetyl-D-glucosamine [boundary] <=> N-Acetyl-D-glucosamine [cytosol]

87. t_PM
   PM [boundary] <=> PM [cytosol]

88. t_Putrescine
   Putrescine [boundary] <=> Putrescine [cytosol]

89. t_Pyridoxal
   Pyridoxal [boundary] <=> Pyridoxal [cytosol]

90. t_Riboflavin
   Riboflavin [boundary] <=> Riboflavin [cytosol]

91. t_Sorbitol
   Sorbitol [boundary] <=> Sorbitol [cytosol]

92. t_Spermidine
   Spermidine [boundary] <=> Spermidine [cytosol]

93. t_Sucrose
   Sucrose [boundary] <=> Sucrose [cytosol]

94. t_Taurine
   Taurine [boundary] <=> Taurine [cytosol]

95. t_Thiamin
   Thiamin [boundary] <=> Thiamin [cytosol]

96. t_Thymidine
   Thymidine [boundary] <=> Thymidine [cytosol]

97. t_Thyminose
   Thyminose [boundary] <=> Thyminose [cytosol]

98. t_TRHL
   TRHL [boundary] <=> TRHL [cytosol]

99. t_Uracil
   Uracil [boundary] <=> Uracil [cytosol]

100. t_Uridine
   Uridine [boundary] <=> Uridine [cytosol]

101. t_Mn2+
   Mn2+ [boundary] <=> Mn2+ [cytosol]

102. t_Formaldehyde
   Formaldehyde [boundary] <=> Formaldehyde [cytosol]

103. t_Fumarate
   Fumarate [boundary] <=> Fumarate [cytosol]

104. t_Oxidized glutathione
   Oxidized glutathione [boundary] <=> Oxidized glutathione [cytosol]

105. t_Adenine
   Adenine [boundary] <=> Adenine [cytosol]

106. t_Nicotinamide
   Nicotinamide [boundary] <=> Nicotinamide [cytosol]

107. t_4-Hydroxybenzoate
   4-Hydroxybenzoate [boundary] <=> 4-Hydroxybenzoate [cytosol]

108. t_Co2+
   Co2+ [boundary] <=> Co2+ [cytosol]

109. t_D-Arabinose
   D-Arabinose [boundary] <=> D-Arabinose [cytosol]

110. t_D-Glutamate
   D-Glutamate [boundary] <=> D-Glutamate [cytosol]

111. t_Nitrate
   Nitrate [boundary] <=> Nitrate [cytosol]

112. t_Chorismate
   Chorismate [boundary] <=> Chorismate [cytosol]

113. t_Folate
   Folate [boundary] <=> Folate [cytosol]

114. t_N-Acetyl-D-mannosamine
   N-Acetyl-D-mannosamine [boundary] <=> N-Acetyl-D-mannosamine [cytosol]

115. t_Siroheme
   Siroheme [boundary] <=> Siroheme [cytosol]

116. t_Selenate
   Selenate [boundary] <=> Selenate [cytosol]

117. t_Menaquinone 7
   Menaquinone 7 [boundary] <=> Menaquinone 7 [cytosol]

118. NADH dehydrogenase (menaquinone-7 & 4 protons), EC 1.6.5.3
   NADH [cytosol] + 5 H+ [cytosol] + Menaquinone 7 [cytosol] => NAD [cytosol] + mql7 [cytosol] + 4 H+ [extracellularC]

119. NADH dehydrogenase (Menaquinone 7 & 2 protons)
   NADH [cytosol] + 3 H+ [cytosol] + Menaquinone 7 [cytosol] => NAD [cytosol] + mql7 [cytosol] + 2 H+ [extracellularC]

120. t_2-Demethylmenaquinone 8
   2-Demethylmenaquinone 8 [boundary] <=> 2-Demethylmenaquinone 8 [cytosol]

121. NADH dehydrogenase (demethylmenaquinone-8 & 3 protons) (periplasm), EC 1.6.5.3
   NADH [cytosol] + 2-Demethylmenaquinone 8 [cytosol] + H+ [extracellularC] => NAD [cytosol] + 2-Demethylmenaquinol 8 [cytosol]

122. NADH dehydrogenase (demethylmenaquinone-8 & 2.8 protons), EC 1.6.5.3
   NADH [cytosol] + 3.8 H+ [cytosol] + 2-Demethylmenaquinone 8 [cytosol] => NAD [cytosol] + 2-Demethylmenaquinol 8 [cytosol] + 2.8 H+ [extracellularC]

123. t_Menaquinone 8
   Menaquinone 8 [boundary] <=> Menaquinone 8 [cytosol]

124. NADH dehydrogenase (menaquinone-8 & 3 protons) (periplasm), EC 1.6.5.3
   NADH [cytosol] + 4 H+ [cytosol] + Menaquinone 8 [cytosol] => NAD [cytosol] + Menaquinol 8 [cytosol] + 3 H+ [extracellularC]

125. NADH dehydrogenase (menaquinone-8 & 2 protons), EC 1.6.5.3
   NADH [cytosol] + 3 H+ [cytosol] + Menaquinone 8 [cytosol] => NAD [cytosol] + Menaquinol 8 [cytosol] + 2 H+ [extracellularC]

126. t_Ubiquinone-8
   Ubiquinone-8 [boundary] <=> Ubiquinone-8 [cytosol]

127. t_2-Oxobutyrate
   2-Oxobutyrate [boundary] <=> 2-Oxobutyrate [cytosol]

128. t_3MOP
   3MOP [boundary] <=> 3MOP [cytosol]

129. t_ABEE
   ABEE [boundary] <=> ABEE [cytosol]

130. t_Neu5Ac
   Neu5Ac [boundary] <=> Neu5Ac [cytosol]

131. t_Glycerol-3-phosphate
   Glycerol-3-phosphate [boundary] <=> Glycerol-3-phosphate [cytosol]

132. t_H+
   H+ [boundary] <=> H+ [cytosol]

133. t_indol
   indol [boundary] <=> indol [cytosol]

134. t_Nicotinamide ribonucleotide
   Nicotinamide ribonucleotide [boundary] <=> Nicotinamide ribonucleotide [cytosol]

135. t_PAN
   PAN [boundary] <=> PAN [cytosol]

136. t_Pyridoxal phosphate
   Pyridoxal phosphate [boundary] <=> Pyridoxal phosphate [cytosol]

137. t_Zn2+
   Zn2+ [boundary] <=> Zn2+ [cytosol]

138. t_1,2-Diacyl-sn-glycerol dioctadecanoyl
   1,2-Diacyl-sn-glycerol dioctadecanoyl [boundary] <=> 1,2-Diacyl-sn-glycerol dioctadecanoyl [cytosol]

139. t_meso-2,6-Diaminopimelate
   meso-2,6-Diaminopimelate [boundary] <=> meso-2,6-Diaminopimelate [cytosol]

140. t_L-Serine
   L-Serine [boundary] <=> L-Serine [cytosol]

141. t_D-Fructose
   D-Fructose [boundary] <=> D-Fructose [cytosol]

142. t_D-Mannose
   D-Mannose [boundary] <=> D-Mannose [cytosol]

143. t_Oxalate
   Oxalate [boundary] <=> Oxalate [cytosol]

144. t_D-Mannitol
   D-Mannitol [boundary] <=> D-Mannitol [cytosol]

145. t_beta D-Galactose
   beta D-Galactose [boundary] <=> beta D-Galactose [cytosol]

146. t_L-Fucose
   L-Fucose [boundary] <=> L-Fucose [cytosol]

147. t_Arabinan
   Arabinan [boundary] <=> Arabinan [cytosol]

148. t_Starch
   Starch [boundary] <=> Starch [cytosol]

149. t_octanoate
   octanoate [boundary] <=> octanoate [cytosol]

150. t_Melibiose
   Melibiose [boundary] <=> Melibiose [cytosol]

151. t_Amylose
   Amylose [boundary] <=> Amylose [cytosol]

152. t_Raffinose_Melitose
   Melitose [boundary] <=> Melitose [cytosol]

153. t_Isovaleric_acid
   Isovaleric acid [boundary] <=> Isovaleric acid [cytosol]

154. t_H2O2
   H2O2 [boundary] <=> H2O2 [cytosol]

155. t_Nitric_oxide
   NO [boundary] <=> NO [cytosol]

156. NADH dehydrogenase (ubiquinone-8 & 3 protons) (periplasm), EC 1.6.5.3
   NADH [cytosol] + 4 H+ [cytosol] + Ubiquinone-8 [cytosol] => NAD [cytosol] + Ubiquinol-8 [cytosol] + 3 H+ [extracellularC]

157. NADH:ubiquinone oxidoreductase, EC 1.6.5.3, 1.6.99.3
   QH2 [cytosol] => Q [cytosol] + 2 H+ [extracellularC]

158. NADH dehydrogenase (ubiquinone-8 & 4 protons), EC 1.6.5.3
   NADH [cytosol] + 5 H+ [cytosol] + Ubiquinone-8 [cytosol] => NAD [cytosol] + Ubiquinol-8 [cytosol] + 4 H+ [extracellularC]

159. NADH dehydrogenase (methylmenaquinone-7 & 4 protons), EC 1.6.5.3
   NADH [cytosol] + 5 H+ [cytosol] + methylmenaquinone 7 [cytosol] => NAD [cytosol] + methymenaquinol 7 [cytosol] + 4 H+ [extracellularC]

160. NADH dehydrogenase (ubiquinone-8 & 3.5 protons), EC 1.6.5.3
   NADH [cytosol] + 4.5 H+ [cytosol] + Ubiquinone-8 [cytosol] => NAD [cytosol] + Ubiquinol-8 [cytosol] + 3.5 H+ [extracellularC]

161. t_Sulfite
   Sulfite [boundary] <=> Sulfite [cytosol]

Subsystem: Transport